Urea cycle in Methylobacterium pseudosasicola

Class: Nitrogen metabolism. Proteins placed by automatic annotation (unreviewed entries).

Sub-pathway: L-ornithine and urea from L-arginine
Step 1 of 1: arginase (EC 3.5.3.1). Genes: SAMN05192568_101582 (A0A1I4M439)
  L-arginine + H2O = urea + L-ornithine [RHEA:20569]
